GMP biosynthesis in Hyphomonas pacifica

Class: Purine metabolism. Proteins placed by automatic annotation (unreviewed entries).

Sub-pathway: GMP from XMP (L-Gln route)
Step 1 of 1: GMP synthase (glutamine-hydrolyzing) (EC 6.3.5.2). Genes: guaA (HY3_01920, A0A062U554)
  XMP + L-glutamine + ATP + H2O = GMP + L-glutamate + AMP + diphosphate + 2 H(+) [RHEA:11680]
